EMBL GEMs Mycobacterium triviale DSM 44153: Alanine and Aspartate Metabolism
Organism: Mycobacterium triviale DSM 44153
7 reactions and 8 genes.
The model file names no subsystems; reactions are grouped by the subsystem or pathway that their identifiers have in BiGG, VMH, KEGG or MetaCyc, so a group may be only a fragment of its pathway.

- L-Alanine <-> D-Alanine in the cytosol. Alanine racemase (EC 5.1.1.1), encoded by WP_085111422.1.
- D-Alanine + FAD + H2O -> FADH2 + Ammonium + Pyruvate in the cytosol. D-Amino acid dehydrogenase (EC 1.4.99.1), encoded by WP_085110797.1.
- 2-Oxoglutarate + L-Alanine <-> L-Glutamate + Pyruvate in the cytosol. L-alanine transaminase (EC 2.6.1.2), encoded by WP_085108740.1.
- 2-Oxoglutarate + L-Aspartate <-> L-Glutamate + Oxaloacetate in the cytosol. Aspartate transaminase (EC 2.6.1.1), encoded by WP_085108740.1 or WP_085109000.1 or WP_085110560.1.
- L-Asparagine + H2O -> L-Aspartate + Ammonium in the cytosol. L-asparaginase (EC 3.5.1.38), encoded by WP_085108360.1.
- L-Aspartate + ATP + L-Glutamine + H2O -> AMP + L-Asparagine + L-Glutamate + H+ + Diphosphate in the cytosol. Asparagine synthase (glutamine-hydrolysing) (EC 6.3.5.4), encoded by WP_085110285.1.
- L-Aspartate + H2O + O2 -> Hydrogen peroxide + Ammonium + Oxaloacetate in the cytosol. L-aspartate oxidase (EC 1.4.3.2), encoded by WP_085108416.1.